AGORA2 Lactobacillus buchneri CD034: Inositol phosphate metabolism
Organism: Lactobacillus buchneri CD034
4 reactions and 2 genes.
Reactions are grouped by the subsystem they have in other AGORA2 strains.

1. Myo-Inositol 1-Phosphatase, EC 3.1.3.25
   H2O + 1D-myo-inositol 1-phosphate(2-) -> myo-inositol + phosphate  (cytoplasm)
   Genes: LBUCD034_RS03805

2. Myo-Inositol 3-Phosphatase, EC 3.1.3.25
   H2O + 1D-myo-inositol 3-phosphate(2-) -> myo-inositol + phosphate  (cytoplasm)
   Genes: LBUCD034_RS03805

3. Myo-Inositol 4-Phosphatase, EC 3.1.3.25
   H2O + 1D-myo-inositol 4-phosphate(2-) -> myo-inositol + phosphate  (cytoplasm)
   Genes: LBUCD034_RS03805

4. ATP:1-phosphatidyl-1D-myo-inositol-4-phosphate 5-phosphotransferase
   ATP + 1-phosphatidyl-1D-myo-inositol 4-phosphate(3-) <-> ADP + H+ + phosphatidylinositol 4,5-bisphosphate  (cytoplasm)
   Genes: WP_014939285.1